Organism: Camarhynchus parvulus. Proteins placed by automatic annotation (unreviewed entries).

Member: thymidylate synthase (EC 2.1.1.45). Genes: TYMS (A0A8C3MGV4)
  dUMP + (6R)-5,10-methylene-5,6,7,8-tetrahydrofolate = 7,8-dihydrofolate + dTMP [RHEA:12104]

Pathway: dTTP biosynthesis (pyrimidine metabolism) in Camarhynchus parvulus.
